Purine nucleoside salvage in Sulfuritalea hydrogenivorans sk43H

Class: Purine metabolism. Proteins placed by automatic annotation (unreviewed entries).

Member: purine-nucleoside phosphorylase (EC 2.4.2.1). Genes: SUTH_01614 (W0SEP6)
  a purine D-ribonucleoside + phosphate = a purine nucleobase + alpha-D-ribose 1-phosphate [RHEA:19805]
